MapMan bin: RNA processing > RNA 3'-end processing > snRNA maturation > DSP snRNA processing complex > nuclease component CPSF73-I
Species: Chlamydomonas reinhardtii
Database: MapMan bin assignment (PLAZA 5.0)
Identifier: 16.3.2.1.5
Parent bin: RNA processing > RNA 3'-end processing > snRNA maturation > DSP snRNA processing complex

Genes assigned to this bin (1):
- CHLRE_12g498050v5 (uncharacterized protein)
